One subsystem of AGORA2 Bacillus clausii KSM K16, a genome-scale metabolic model of Bacillus clausii KSM K16, version 2.01: 17 reactions and 24 genes.

- ATP + L-fucose => ADP + L-Fucose 1-phosphate + H+ in the cytosol. Fucokinase (EC 2.7.1.52), encoded by g.2880.peg.965 or g.2880.peg.2910 or g.2880.peg.3964. MetaNetX MNXR99595.
- ATP + D-Mannose => ADP + H+ + D-Mannose 6-phosphate in the cytosol. Hexokinase (D-Mannose:ATP) (EC 2.7.1.1, 2.7.1.7), no gene assigned. Rhea 11031; KEGG R01326; MetaNetX MNXR95795.
- D-Mannose 6-phosphate <=> D-Fructose 6-phosphate in the cytosol. Mannose-6-Phosphate Isomerase (EC 5.3.1.8), encoded by g.2880.peg.2312 or g.2880.peg.4332. KEGG R01819; MetaNetX MNXR101382.
- D-Mannitol 1-phosphate + NAD+ <=> D-Fructose 6-phosphate + H+ + NADH in the cytosol. mannitol-1-phosphate 5-dehydrogenase (EC 1.1.1.17), encoded by g.2880.peg.2085 or g.2880.peg.2085. MetaNetX MNXR83262.
- NAD+ + D-Sorbitol 6-phosphate <=> D-Fructose 6-phosphate + H+ + NADH in the cytosol. sorbitol-6-phosphate dehydrogenase (EC 1.1.1.140), encoded by (g.2880.peg.939 or g.2880.peg.2200) or (g.2880.peg.2200 or g.2880.peg.939). MetaNetX MNXR84172.
- D-Fructose 6-phosphate + UTP => D-Fructose 1,6-bisphosphate + H+ + UDP in the cytosol. UTP:D-Fructose-6-Phosphate 1-Phosphotransferase, encoded by g.2880.peg.2168. MetaNetX MNXR105312.
- D-Mannose 1-phosphate <=> D-Mannose 6-phosphate in the cytosol. Phosphomannomutase (EC 5.4.2.8), encoded by g.2880.peg.355. Rhea 11143; KEGG R01818; MetaNetX MNXR101729.
- H2O + mannotriose (beta-1,4) <=> D-Galactose + Melibiose in the cytosol. Alpha-galactosidase (EC 3.2.1.22), encoded by g.2880.peg.3666 or g.2880.peg.4266. MetaNetX MNXR79744.
- L-Rhamnose <=> L-Rhamnulose in the cytosol. L-rhamnose isomerase (EC 5.3.1.14), encoded by g.2880.peg.3643 or g.2880.peg.3643. MetaNetX MNXR4630.
- ATP + L-Rhamnulose => ADP + H+ + L-Rhamnulose 1-phosphate in the cytosol. rhamnulokinase (EC 2.7.1.5), encoded by g.2880.peg.3643. MetaNetX MNXR4631.
- L-Rhamnulose 1-phosphate <=> Dihydroxyacetone phosphate + (S)-lactaldehyde in the cytosol. Rhamnulose-1-phosphate aldolase (EC 4.1.2.19), encoded by g.2880.peg.3192 and g.2880.peg.3192. MetaNetX MNXR84117.
- D-Fructose 1-phosphate <=> Dihydroxyacetone phosphate + D-Glyceraldehyde in the cytosol. D-Fructose 1-Phosphate D-Glyceraldehyde-3-Phosphate-Lyase (EC 4.1.2.13), encoded by g.2880.peg.3758 or g.2880.peg.3769 or g.2880.peg.3695. Rhea 30854; KEGG R02568; MetaNetX MNXR99460.
- ATP + D-Glyceraldehyde => ADP + Glyceraldehyde 3-phosphate + H+ in the cytosol. Triokinase (EC 2.7.1.28), encoded by g.2880.peg.3833 or g.2880.peg.4328. KEGG R01059; MetaNetX MNXR104940.
- NAD+ + D-glucitol => D-Fructose + H+ + NADH in the cytosol. D-Sorbitol Dehydrogenase (D-Fructose Producing) (EC 1.1.1.14, 1.1.1.15), encoded by g.2880.peg.7 or g.2880.peg.3962. KEGG R00875; MetaNetX MNXR104283.
- ATP + D-Fructose => ADP + D-Fructose 6-phosphate + H+ in the cytosol. Hexokinase (D-Fructose:ATP) (EC 2.7.1.1, 2.7.1.4), no gene assigned. KEGG R00867; MetaNetX MNXR100614.
- ATP + D-Fructose => ADP + D-Fructose 1-phosphate + H+ in the cytosol. Ketohexokinase (EC 2.7.1.3), encoded by g.2880.peg.1218. Rhea 18148; KEGG R00866; MetaNetX MNXR100936.
- D-glucose <=> D-Fructose in the cytosol. xylose isomerase (EC 5.3.1.5), encoded by g.2880.peg.3827 or g.2880.peg.2543. MetaNetX MNXR93649.

Genes: g.2880.peg.3758, g.2880.peg.3769, g.2880.peg.3695, g.2880.peg.965, g.2880.peg.2910, g.2880.peg.3964, g.2880.peg.1218, g.2880.peg.2085, g.2880.peg.2312, g.2880.peg.4332, g.2880.peg.3666, g.2880.peg.4266, g.2880.peg.355, g.2880.peg.3643, g.2880.peg.3192, g.2880.peg.7, g.2880.peg.3962, g.2880.peg.939, g.2880.peg.2200, g.2880.peg.3833, g.2880.peg.4328, g.2880.peg.3827, g.2880.peg.2543, g.2880.peg.2168

Subsystem: Fructose and mannose metabolism